Citric acid cycle in Parvibacter caecicola DSM 22242
Subsystem of AGORA2 Parvibacter caecicola DSM 22242, a genome-scale metabolic model of Parvibacter caecicola DSM 22242, version 2.01. It holds 10 reactions and 9 genes.
Reactions are grouped by the subsystem they have in other AGORA2 strains.

1. aconitase (half-reaction A, Citrate hydro-lyase), EC 4.2.1.3
   Citrate ⇌ cis-Aconitate + H2O  (cytoplasm)
   Genes: Parvibacter_caecicola_DSM_22242__.RAST.CDS.1948 and unknown gene

2. aconitase (half-reaction B, Isocitrate hydro-lyase), EC 4.2.1.3
   cis-Aconitate + H2O ⇌ Isocitrate  (cytoplasm)
   Genes: Parvibacter_caecicola_DSM_22242__.RAST.CDS.1948 and unknown gene

3. isocitrate dehydrogenase NAD, EC 1.1.1.41
   Isocitrate + NAD+ ⇌ 2-Oxoglutarate + CO2 + NADH  (cytoplasm)
   Genes: Parvibacter_caecicola_DSM_22242__.RAST.CDS.1947

4. 2-oxoglutarate synthase (rev), EC 1.2.7.3
   CO2 + Reduced ferredoxin + Succinyl-CoA ⇌ 2-Oxoglutarate + CoA + Oxidized ferredoxin + H+  (cytoplasm)
   Genes: Parvibacter_caecicola_DSM_22242__.RAST.CDS.6 or Parvibacter_caecicola_DSM_22242__.RAST.CDS.8 or Parvibacter_caecicola_DSM_22242__.RAST.CDS.7 or Parvibacter_caecicola_DSM_22242__.RAST.CDS.5

5. Oxaloacetate synthase, reversible, EC 2.3.3.1, 2.3.3.3, 4.1.3.7
   Citrate + CoA + H+ ⇌ Acetyl-CoA + H2O + Oxaloacetate  (cytoplasm)
   Genes: Parvibacter_caecicola_DSM_22242__.RAST.CDS.1812

6. fumarate reductase, EC 1.3.99.1
   Fumarate + Menaquinol 8 → Menaquinone 8 + Succinate  (cytoplasm)
   Genes: unknown genes and (Parvibacter_caecicola_DSM_22242__.RAST.CDS.223 or Parvibacter_caecicola_DSM_22242__.RAST.CDS.773) and unknown gene

7. succinate dehydrogenase, EC 1.3.5.2
   FAD + Succinate ⇌ FADH2 + Fumarate  (cytoplasm)
   Genes: Parvibacter_caecicola_DSM_22242__.RAST.CDS.223 or Parvibacter_caecicola_DSM_22242__.RAST.CDS.773

8. fumarate reductase, EC 1.3.99.1
   2-Demethylmenaquinol 8 + Fumarate → 2-Demethylmenaquinone 8 + Succinate  (cytoplasm)
   Genes: unknown genes and (Parvibacter_caecicola_DSM_22242__.RAST.CDS.223 or Parvibacter_caecicola_DSM_22242__.RAST.CDS.773)

9. succinate dehydrogenase (irreversible), EC 1.3.5.2
   Ubiquinone-8 + Succinate → Fumarate + Ubiquinol-8  (cytoplasm)
   Genes: unknown genes and (Parvibacter_caecicola_DSM_22242__.RAST.CDS.773 or Parvibacter_caecicola_DSM_22242__.RAST.CDS.223) and unknown gene

10. fumarate reductase, EC 1.3.99.1
   Fumarate + Ubiquinol-8 → Ubiquinone-8 + Succinate  (cytoplasm)